One subsystem of AGORA2 Actinomyces ihuae DSM 100538, a genome-scale metabolic model of Actinomyces ihuae DSM 100538, version 2.01: 59 reactions and 35 genes.

reaction | equation | compartment | EC | gene rule | PMID
2,3-Cyclic UMP 3-nucleotidohydrolase | 2,3-cyclic UMP(1-) + H2O → 3-UMP(2-) + H+ | cytosol | 3.1.4.16 | GCF_001457875__.RAST.CDS.1578 or GCF_001457875__.RAST.CDS.1577 | -
2,3-Cyclic CMP 3-nucleotidohydrolase | 2,3-Cyclic CMP + H2O → 3-cmp + H+ | cytosol | 3.1.4.16 | GCF_001457875__.RAST.CDS.1578 or GCF_001457875__.RAST.CDS.1577 | -
2,3-Cyclic AMP 3-nucleotidohydrolase | 2,3-Cyclic AMP + H2O → 3-AMP(2-) + H+ | cytosol | 3.1.4.16 | GCF_001457875__.RAST.CDS.1577 or GCF_001457875__.RAST.CDS.1578 | -
2,3-Cyclic GMP 3-nucleotidohydrolase | 2,3-Cyclic GMP + H2O → 3-GMP + H+ | cytosol | 3.1.4.16 | GCF_001457875__.RAST.CDS.1578 or GCF_001457875__.RAST.CDS.1577 | -
Adenylate Kinase | AMP + ATP ⇌ 2 ADP | cytosol | 2.7.4.3 | GCF_001457875__.RAST.CDS.1264 | -
adenylate kinase (Inorganic triphosphate) | AMP + triphosphate(5-) ⇌ ADP + Diphosphate | cytosol | 2.7.4.3 | GCF_001457875__.RAST.CDS.1264 | -
Adenylate Cyclase | ATP → 3,5-cyclic AMP(1-) + Diphosphate | cytosol | 4.6.1.1 | (GCF_001457875__.RAST.CDS.1973 or GCF_001457875__.RAST.CDS.1128) or (GCF_001457875__.RAST.CDS.1128 or GCF_001457875__.RAST.CDS.1973) | -
ADPribose Diphosphatase | ADPribose + H2O → AMP + 2 H+ + alpha-D-Ribose 5-phosphate | cytosol | 3.6.1.13 | GCF_001457875__.RAST.CDS.942 | -
Adenylosuccinate Synthase | L-aspartate + GTP + IMP → N6-(1,2-Dicarboxyethyl)-AMP + GDP + 2 H+ + phosphate | cytosol | 6.3.4.4 | GCF_001457875__.RAST.CDS.2098 | -
3, 5-Bisphosphate Nucleotidase | H2O + adenosine 3,5-bismonophosphate(4-) → AMP + phosphate | cytosol | 3.1.3.7, 3.1.3.97 | - | -
Cytidylate Kinase (CMP) | ATP + CMP ⇌ ADP + CDP | cytosol | 2.7.4.14, 2.7.4.25 | GCF_001457875__.RAST.CDS.779 | -
Nucleoside-Diphosphate Kinase (ATP:CDP) | ATP + CDP ⇌ ADP + CTP | cytosol | 2.7.4.6 | GCF_001457875__.RAST.CDS.809 | -
dCTP deaminase | CTP + H2O + H+ → Ammonium + UTP | cytosol | 3.5.4.13 | GCF_001457875__.RAST.CDS.1542 | -
Nucleoside-Diphosphate Kinase (ATP:UDP) | ATP + UDP ⇌ ADP + UTP | cytosol | 2.7.4.6 | GCF_001457875__.RAST.CDS.809 | -
ribonucleoside-triphosphate reductase (UTP) | Reduced thioredoxin + UTP → dUTP + H2O + Oxidized thioredoxin | cytosol | 1.17.4.2 | GCF_001457875__.RAST.CDS.1693 | -
Nucleoside-Diphosphate Kinase (ATP:dUDP) | ATP + dUDP ⇌ ADP + dUTP | cytosol | 2.7.4.6 | GCF_001457875__.RAST.CDS.809 | -
ribonucleoside-triphosphate reductase (CTP) | CTP + Reduced thioredoxin → dCTP + H2O + Oxidized thioredoxin | cytosol | 1.17.4.2 | GCF_001457875__.RAST.CDS.1693 | -
dCTP deaminase | dCTP + H2O + H+ → dUTP + Ammonium | cytosol | 3.5.4.13 | GCF_001457875__.RAST.CDS.1542 | -
Nucleoside-Diphosphate Kinase (ATP:dCDP) | ATP + dCDP ⇌ ADP + dCTP | cytosol | 2.7.4.6 | GCF_001457875__.RAST.CDS.809 | -
Ribonucleoside-Diphosphate Reductase (CDP) | CDP + Reduced thioredoxin → dCDP + H2O + Oxidized thioredoxin | cytosol | 1.17.4.1 | GCF_001457875__.RAST.CDS.1994 and GCF_001457875__.RAST.CDS.1979 and GCF_001457875__.RAST.CDS.1995 | -
Cytidylate Kinase (dCMP) | ATP + dCMP ⇌ ADP + dCDP | cytosol | 2.7.4.13, 2.7.4.14, 2.7.4.25 | GCF_001457875__.RAST.CDS.779 or GCF_001457875__.RAST.CDS.779 | -
Deoxyguanylate Kinase (dGMP:ATP) | ATP + dGMP ⇌ ADP + dGDP | cytosol | 2.7.4.12, 2.7.4.13, 2.7.4.8 | GCF_001457875__.RAST.CDS.905 | -
Nucleoside-Diphosphate Kinase (ATP:dGDP) | ATP + dGDP ⇌ ADP + dGTP | cytosol | 2.7.4.6 | GCF_001457875__.RAST.CDS.809 | -
Deoxyuridine Kinase (ATP:Deoxyuridine) | ATP + Deoxyuridine → ADP + dUMP + H+ | cytosol | 2.7.1.145, 2.7.1.21 | GCF_001457875__.RAST.CDS.708 | -
Thymidylate Synthase | dUMP + 5,10-Methylenetetrahydrofolate → 7,8-Dihydrofolate + dTMP | cytosol | 2.1.1.45 | GCF_001457875__.RAST.CDS.27 | -
DTMP Kinase | ATP + dTMP → ADP + dTDP | cytosol | 2.7.4.12, 2.7.4.13, 2.7.4.9 | GCF_001457875__.RAST.CDS.2013 | -
Nucleoside-Diphosphate Kinase (ATP:dTDP) | ATP + dTDP ⇌ ADP + dTTP | cytosol | 2.7.4.6 | GCF_001457875__.RAST.CDS.809 | -
ATP:dUMP Phosphotransferase | ATP + dUMP ⇌ ADP + dUDP | cytosol | 3.2.1.18 | GCF_001457875__.RAST.CDS.831 | -
Deoxyuridine Phosphorylase | Deoxyuridine + phosphate ⇌ 2-Deoxy-D-ribose 1-phosphate + uracil | cytosol | 2.4.2.1, 2.4.2.2, 2.4.2.3, 2.4.2.4 | GCF_001457875__.RAST.CDS.332 or GCF_001457875__.RAST.CDS.173 or GCF_001457875__.RAST.CDS.619 | -
IMP Dehydrogenase | H2O + IMP + NAD+ → H+ + NADH + Xanthosine 5-phosphate | cytosol | 1.1.1.205 | GCF_001457875__.RAST.CDS.1218 or GCF_001457875__.RAST.CDS.1212 | -
GMP Synthase | ATP + L-glutamine + H2O + Xanthosine 5-phosphate → AMP + L-glutamate + GMP + 2 H+ + Diphosphate | cytosol | 6.3.5.2 | GCF_001457875__.RAST.CDS.213 or GCF_001457875__.RAST.CDS.218 | -
Guanylate Kinase (GMP:ATP) | ATP + GMP ⇌ ADP + GDP | cytosol | 2.7.4.8 | GCF_001457875__.RAST.CDS.905 | -
guanylate kinase (GMPdATP) | dATP + GMP ⇌ dADP + GDP | cytosol | 2.7.4.8 | GCF_001457875__.RAST.CDS.905 | -
Nucleoside-Diphosphate Kinase (ATP:dADP) | ATP + dADP ⇌ ADP + dATP | cytosol | 2.7.4.6 | GCF_001457875__.RAST.CDS.809 | -
ATP:AMP Phosphotransferase Ec:2.7.4.11 | ATP + dAMP(2-) ⇌ ADP + dADP | cytosol | 2.7.4.11 | GCF_001457875__.RAST.CDS.1264 | -
5-Nucleotidase (GMP) | GMP + H2O → Guanosine + phosphate | cytosol | 3.1.3.5 | GCF_001457875__.RAST.CDS.227 or GCF_001457875__.RAST.CDS.1172 | -
Guanosine ribohydrolase | Guanosine + H2O → Guanine + D-ribose | cytosol | 3.2.2.1 | GCF_001457875__.RAST.CDS.77 | -
5-Nucleotidase (XMP) | H2O + Xanthosine 5-phosphate → phosphate + xanthosine | cytosol | 3.1.3.5 | GCF_001457875__.RAST.CDS.227 or GCF_001457875__.RAST.CDS.1172 | -
Purine-Nucleoside Phosphorylase (Xanthosine) | phosphate + xanthosine ⇌ alpha-D-Ribose 1-phosphate + Xanthine | cytosol | 2.4.2.-, 2.4.2.1 | GCF_001457875__.RAST.CDS.332 or GCF_001457875__.RAST.CDS.619 or GCF_001457875__.RAST.CDS.173 | -
Purine-Nucleoside Phosphorylase (Adenosine) | Adenosine + phosphate ⇌ Adenine + alpha-D-Ribose 1-phosphate | cytosol | 2.4.2.1 | GCF_001457875__.RAST.CDS.332 or GCF_001457875__.RAST.CDS.173 or GCF_001457875__.RAST.CDS.619 | -
adenine deaminase | Adenine + H2O + H+ → Hypoxanthine + Ammonium | cytosol | 3.5.4.2 | GCF_001457875__.RAST.CDS.70 | -
Xanthosine hydrolase | H2O + xanthosine → D-ribose + Xanthine | cytosol | 3.2.2.8 | GCF_001457875__.RAST.CDS.77 | -
Inosine hydrolase | H2O + Inosine → Hypoxanthine + D-ribose | cytosol | 3.2.2.8 | GCF_001457875__.RAST.CDS.77 | -
Nucleoside-Diphosphate Kinase (ATP:GDP) | ATP + GDP ⇌ ADP + GTP | cytosol | 2.7.4.6 | GCF_001457875__.RAST.CDS.809 | -
Nucleoside-Diphosphate Kinase (ATP:DIDP) | ATP + dIDP ⇌ ADP + dITP(4-) | cytosol | 2.7.4.6 | GCF_001457875__.RAST.CDS.809 | -
5-Nucleotidase (dAMP) | dAMP(2-) + H2O → 2-deoxyadenosine + phosphate | cytosol | 3.1.3.5, 3.1.3.89 | GCF_001457875__.RAST.CDS.227 or GCF_001457875__.RAST.CDS.1172 | -
Deoxyadenosine Deaminase | 2-deoxyadenosine + H2O + H+ → Deoxyinosine + Ammonium | cytosol | 3.5.4.4 | GCF_001457875__.RAST.CDS.1314 or GCF_001457875__.RAST.CDS.69 or GCF_001457875__.RAST.CDS.62 | -
5-Nucleotidase (AMP) | AMP + H2O → Adenosine + phosphate | cytosol | 3.1.3.5 | GCF_001457875__.RAST.CDS.227 or GCF_001457875__.RAST.CDS.1172 | -
5-Nucleotidase (dGMP) | dGMP + H2O → Deoxyguanosine + phosphate | cytosol | 3.1.3.5, 3.1.3.89 | GCF_001457875__.RAST.CDS.227 or GCF_001457875__.RAST.CDS.1172 | -
nucleoside-triphosphatase (GTP) | GTP + H2O → GDP + H+ + phosphate | cytosol | 3.6.1.15, 3.6.1.5, 3.6.5.1 | GCF_001457875__.RAST.CDS.1063 | -
Ribonucleoside-Diphosphate Reductase (ADP) | ADP + Reduced thioredoxin → dADP + H2O + Oxidized thioredoxin | cytosol | 1.17.4.1 | GCF_001457875__.RAST.CDS.1979 and GCF_001457875__.RAST.CDS.1995 and GCF_001457875__.RAST.CDS.1994 | -
Ribonucleoside-Diphosphate Reductase (GDP) | GDP + Reduced thioredoxin → dGDP + H2O + Oxidized thioredoxin | cytosol | 1.17.4.1 | (GCF_001457875__.RAST.CDS.1994 and GCF_001457875__.RAST.CDS.1979 and GCF_001457875__.RAST.CDS.1995) or GCF_001457875__.RAST.CDS.1658 | -
Ribonucleoside-Diphosphate Reductase (UDP) | Reduced thioredoxin + UDP → dUDP + H2O + Oxidized thioredoxin | cytosol | 1.17.4.1 | GCF_001457875__.RAST.CDS.1979 and GCF_001457875__.RAST.CDS.1995 and GCF_001457875__.RAST.CDS.1994 | -
ribonucleoside-triphosphate reductase (ATP) | ATP + Reduced thioredoxin → dATP + H2O + Oxidized thioredoxin | cytosol | 1.17.4.2 | GCF_001457875__.RAST.CDS.1693 | -
ribonucleoside-triphosphate reductase (GTP) | GTP + Reduced thioredoxin → dGTP + H2O + Oxidized thioredoxin | cytosol | 1.17.4.2 | GCF_001457875__.RAST.CDS.1693 | -
Thymidine Kinase (ATP:Thymidine) | ATP + Thymidine → ADP + dTMP + H+ | cytosol | 2.7.1.145, 2.7.1.21 | GCF_001457875__.RAST.CDS.708 | -
UMP Kinase | ATP + UMP ⇌ ADP + UDP | cytosol | 2.7.4.14, 2.7.4.22, 2.7.4.4 | GCF_001457875__.RAST.CDS.831 | -
ITPcytidine 5-phosphotransferase | Cytidine + ITP(3-) → CMP + H+ + IDP(3-) | cytosol | 2.7.4.14 | GCF_001457875__.RAST.CDS.779 | -
Nucleoside-Diphosphate Kinase (ATP:IDP) | ATP + IDP(3-) ⇌ ADP + ITP(3-) | cytosol | 2.7.4.6 | GCF_001457875__.RAST.CDS.809 | -

Genes: GCF_001457875__.RAST.CDS.1578, GCF_001457875__.RAST.CDS.1577, GCF_001457875__.RAST.CDS.70, GCF_001457875__.RAST.CDS.1264, GCF_001457875__.RAST.CDS.1973, GCF_001457875__.RAST.CDS.1128, GCF_001457875__.RAST.CDS.942, GCF_001457875__.RAST.CDS.2098, GCF_001457875__.RAST.CDS.779, GCF_001457875__.RAST.CDS.1314, GCF_001457875__.RAST.CDS.69, GCF_001457875__.RAST.CDS.62, GCF_001457875__.RAST.CDS.1542, GCF_001457875__.RAST.CDS.905, GCF_001457875__.RAST.CDS.2013, GCF_001457875__.RAST.CDS.708, GCF_001457875__.RAST.CDS.332, GCF_001457875__.RAST.CDS.173, GCF_001457875__.RAST.CDS.619, GCF_001457875__.RAST.CDS.213, GCF_001457875__.RAST.CDS.218, GCF_001457875__.RAST.CDS.77, GCF_001457875__.RAST.CDS.1218, GCF_001457875__.RAST.CDS.1212, GCF_001457875__.RAST.CDS.809, GCF_001457875__.RAST.CDS.227, GCF_001457875__.RAST.CDS.1172, GCF_001457875__.RAST.CDS.1063, GCF_001457875__.RAST.CDS.1979, GCF_001457875__.RAST.CDS.1995, GCF_001457875__.RAST.CDS.1994, GCF_001457875__.RAST.CDS.1658, GCF_001457875__.RAST.CDS.1693, GCF_001457875__.RAST.CDS.27, GCF_001457875__.RAST.CDS.831

Subsystem: Nucleotide interconversion